# Aminoacyl-tRNA biosynthesis - Methylomarinovum caldicuralii
KEGG pathway mcau00970
Organism: Methylomarinovum caldicuralii (Prokaryotes > Bacteria > other Gammaproteobacteria > Methylomarinovum)
Derived from the reference map by orthology, which does not show that the pathway is active here.
Class: Genetic Information Processing > Translation

Reactions
L-Tyrosine => L-Tyrosyl-tRNA(Tyr). ATP + L-Tyrosine + tRNA(Tyr) <=> AMP + Diphosphate + L-Tyrosyl-tRNA(Tyr) (R02918, EC 6.1.1.1). Catalysed by tyrosyl-tRNA synthetase: MIT9_P2374.
L-Alanine => L-Alanyl-tRNA. ATP + L-Alanine + tRNA(Ala) <=> AMP + Diphosphate + L-Alanyl-tRNA (R03038, EC 6.1.1.7). Catalysed by alanyl-tRNA synthetase: MIT9_P0483.
L-Arginine => L-Arginyl-tRNA(Arg). ATP + L-Arginine + tRNA(Arg) <=> AMP + Diphosphate + L-Arginyl-tRNA(Arg) (R03646, EC 6.1.1.19). Catalysed by arginyl-tRNA synthetase: MIT9_P0376.
L-Asparaginyl-tRNA(Asn) => L-Aspartyl-tRNA(Asn). L-Asparaginyl-tRNA(Asn) + L-Glutamate + Orthophosphate + ADP <=> L-Aspartyl-tRNA(Asn) + L-Glutamine + ATP + H2O (R04212, EC 6.3.5.6). Catalysed by aspartyl-tRNA(Asn)/glutamyl-tRNA(Gln) amidotransferase subunit A: MIT9_P0329; aspartyl-tRNA(Asn)/glutamyl-tRNA(Gln) amidotransferase subunit B: MIT9_P0328; aspartyl-tRNA(Asn)/glutamyl-tRNA(Gln) amidotransferase subunit C: MIT9_P0330.
L-Cysteine => L-Cysteinyl-tRNA(Cys). ATP + L-Cysteine + tRNA(Cys) <=> AMP + Diphosphate + L-Cysteinyl-tRNA(Cys) (R03650, EC 6.1.1.16). Catalysed by cysteinyl-tRNA synthetase: MIT9_P1270.
L-Glutamate => L-Glutamyl-tRNA(Gln). ATP + L-Glutamate + tRNA(Gln) <=> AMP + Diphosphate + L-Glutamyl-tRNA(Gln) (R03651, EC 6.1.1.24). Catalysed by nondiscriminating glutamyl-tRNA synthetase: MIT9_P1271.
Glutaminyl-tRNA => L-Glutamyl-tRNA(Gln). Glutaminyl-tRNA + L-Glutamate + Orthophosphate + ADP <=> L-Glutamyl-tRNA(Gln) + L-Glutamine + ATP + H2O (R03905, EC 6.3.5.7). Catalysed by aspartyl-tRNA(Asn)/glutamyl-tRNA(Gln) amidotransferase subunit A: MIT9_P0329; aspartyl-tRNA(Asn)/glutamyl-tRNA(Gln) amidotransferase subunit B: MIT9_P0328; aspartyl-tRNA(Asn)/glutamyl-tRNA(Gln) amidotransferase subunit C: MIT9_P0330.
Glycine => Glycyl-tRNA(Gly). ATP + Glycine + tRNA(Gly) <=> AMP + Diphosphate + Glycyl-tRNA(Gly) (R03654, EC 6.1.1.14). Catalysed by glycyl-tRNA synthetase alpha chain: MIT9_P2302; glycyl-tRNA synthetase beta chain: MIT9_P2303.
L-Histidine => L-Histidyl-tRNA(His). ATP + L-Histidine + tRNA(His) <=> AMP + Diphosphate + L-Histidyl-tRNA(His) (R03655, EC 6.1.1.21). Catalysed by histidyl-tRNA synthetase: MIT9_P1457.
L-Isoleucine => L-Isoleucyl-tRNA(Ile). ATP + L-Isoleucine + tRNA(Ile) <=> AMP + Diphosphate + L-Isoleucyl-tRNA(Ile) (R03656, EC 6.1.1.5). Catalysed by isoleucyl-tRNA synthetase: MIT9_P1797.
L-Leucine => L-Leucyl-tRNA. ATP + L-Leucine + tRNA(Leu) <=> AMP + Diphosphate + L-Leucyl-tRNA (R03657, EC 6.1.1.4). Catalysed by leucyl-tRNA synthetase: MIT9_P1017.
L-Lysine => L-Lysyl-tRNA. ATP + L-Lysine + tRNA(Lys) <=> AMP + Diphosphate + L-Lysyl-tRNA (R03658, EC 6.1.1.6). Catalysed by lysyl-tRNA synthetase, class II: MIT9_P1184.
L-Methionine => L-Methionyl-tRNA. ATP + L-Methionine + tRNA(Met) <=> AMP + Diphosphate + L-Methionyl-tRNA (R03659, EC 6.1.1.10). Catalysed by methionyl-tRNA synthetase: MIT9_P2006.
L-Methionyl-tRNA + 10-Formyltetrahydrofolate <=> Tetrahydrofolate + N-Formylmethionyl-tRNA (R03940, EC 2.1.2.9). Catalysed by methionyl-tRNA formyltransferase: MIT9_P1959.
L-Phenylalanine => L-Phenylalanyl-tRNA(Phe). ATP + L-Phenylalanine + tRNA(Phe) <=> AMP + Diphosphate + L-Phenylalanyl-tRNA(Phe) (R03660, EC 6.1.1.20). Catalysed by phenylalanyl-tRNA synthetase alpha chain: MIT9_P2284; phenylalanyl-tRNA synthetase beta chain: MIT9_P2283.
L-Proline => L-Prolyl-tRNA(Pro). ATP + L-Proline + tRNA(Pro) <=> AMP + Diphosphate + L-Prolyl-tRNA(Pro) (R03661, EC 6.1.1.15). Catalysed by prolyl-tRNA synthetase: MIT9_P1568.
L-Serine => L-Seryl-tRNA(Ser). ATP + L-Serine + tRNA(Ser) <=> AMP + Diphosphate + L-Seryl-tRNA(Ser) (R03662, EC 6.1.1.11). Catalysed by seryl-tRNA synthetase: MIT9_P1151.
L-Threonine => L-Threonyl-tRNA(Thr). ATP + L-Threonine + tRNA(Thr) <=> AMP + Diphosphate + L-Threonyl-tRNA(Thr) (R03663, EC 6.1.1.3). Catalysed by threonyl-tRNA synthetase: MIT9_P2288.
L-Tryptophan => L-Tryptophanyl-tRNA(Trp). ATP + L-Tryptophan + tRNA(Trp) <=> AMP + Diphosphate + L-Tryptophanyl-tRNA(Trp) (R03664, EC 6.1.1.2). Catalysed by tryptophanyl-tRNA synthetase: MIT9_P1906.
L-Valine => L-Valyl-tRNA(Val). ATP + L-Valine + tRNA(Val) <=> AMP + Diphosphate + L-Valyl-tRNA(Val) (R03665, EC 6.1.1.9). Catalysed by valyl-tRNA synthetase: MIT9_P2095.
L-Aspartate => L-Aspartyl-tRNA(Asp). tRNA(Asp) + L-Aspartate + ATP <=> L-Aspartyl-tRNA(Asp) + Diphosphate + AMP (R05577, EC 6.1.1.12). Catalysed by aspartyl-tRNA synthetase: MIT9_P1251.
L-Glutamate => L-Glutamyl-tRNA(Glu). tRNA(Glu) + L-Glutamate + ATP <=> L-Glutamyl-tRNA(Glu) + Diphosphate + AMP (R05578, EC 6.1.1.17, 6.1.1.24). Catalysed by glutamyl-tRNA synthetase: MIT9_P1517; nondiscriminating glutamyl-tRNA synthetase: MIT9_P1271.
L-Serine => L-Seryl-tRNA(Sec). ATP + L-Serine + tRNA(Sec) <=> AMP + Diphosphate + L-Seryl-tRNA(Sec) (R08218, EC 6.1.1.11). Catalysed by seryl-tRNA synthetase: MIT9_P1151.

Other genes on the map
MIT9_trn_41: tRNA-Arg [K14219]
MIT9_trn_40: tRNA-Asp [K14221]
MIT9_trn_07: tRNA-Cys [K14222]
MIT9_trn_09: tRNA-Leu [K14228]
MIT9_trn_31: tRNA-Pro [K14232]
MIT9_trn_46: tRNA-Val [K14237]
MIT9_trn_39: tRNA-Val [K14237]
